Organism: Schleiferilactobacillus shenzhenensis LY-73. Proteins placed by automatic annotation (unreviewed entries).

Sub-pathway: GMP from XMP (L-Gln route)
Step 1 of 1: GMP synthase (glutamine-hydrolyzing) (EC 6.3.5.2). Genes: guaA (L248_0669, U4TMU8)
  XMP + L-glutamine + ATP + H2O = GMP + L-glutamate + AMP + diphosphate + 2 H(+) [RHEA:11680]

Pathway: GMP biosynthesis (purine metabolism) in Schleiferilactobacillus shenzhenensis LY-73.
